# alpha-Linolenic acid metabolism - Elaeis guineensis (African oil palm)
KEGG pathway egu00592
Organism: Elaeis guineensis (African oil palm) (Eukaryotes > Plants > Monocots > Palm family)
Derived from the reference map by orthology, which does not show that the pathway is active here.
Class: Metabolism > Lipid metabolism

Jasmonic acid biosynthesis (module M00113, complete in this genome):
1. (9Z,12Z,15Z)-Octadecatrienoic acid => 13(S)-HPOT. (9Z,12Z,15Z)-Octadecatrienoic acid + Oxygen <=> 13(S)-HPOT (R07869, EC 1.13.11.12). Catalysed by lipoxygenase: 105038631, 105039460, 105041807, 105050486, 105051386, 105053112, 105056718, 105061262, 105061263, 140851551, 140851988, 140856490.
2. 13(S)-HPOT => (9Z,15Z)-(13S)-12,13-Epoxyoctadeca-9,11,15-trienoic acid. 13(S)-HPOT <=> (9Z,15Z)-(13S)-12,13-Epoxyoctadeca-9,11,15-trienoic acid + H2O (R07863, EC 4.2.1.92). Catalysed by hydroperoxide dehydratase: 105036431, 105039328, 105040402, 105060026.
3. (9Z,15Z)-(13S)-12,13-Epoxyoctadeca-9,11,15-trienoic acid <=> (9S,13S,15Z)-12-Oxophyto-10,15-dienoate (R03402, EC 5.3.99.6). Catalysed by allene oxide cyclase: 105041662, 105047523.
4. (9S,13S,15Z)-12-Oxophyto-10,15-dienoate => (9S,13S,15Z)-12-Oxo-10,11-dihydrophyto-15-enoate. (9S,13S,15Z)-12-Oxo-10,11-dihydrophyto-15-enoate + NADP+ <=> (9S,13S,15Z)-12-Oxophyto-10,15-dienoate + NADPH + H+ (R03401, EC 1.3.1.42). Catalysed by 12-oxophytodienoic acid reductase: 105038559, 105038560, 105051588, 105051589, 105051591, 105051592, 105051651, 140850897, 140851561, 140851659, 140851660, 140858630.
5. (9S,13S,15Z)-12-Oxo-10,11-dihydrophyto-15-enoate => OPC8-CoA. ATP + (9S,13S,15Z)-12-Oxo-10,11-dihydrophyto-15-enoate + CoA <=> AMP + Diphosphate + OPC8-CoA (R07887, EC 6.2.1.-). Catalysed by OPC-8:0 CoA ligase 1: 105032483, 105055657, 105059135, 105059235, 105061552, 105061553, 140852666.
6. OPC8-CoA => trans-2-Enoyl-OPC8-CoA. OPC8-CoA + FAD <=> trans-2-Enoyl-OPC8-CoA + FADH2 (R07888, EC 1.3.3.6). Catalysed by acyl-CoA oxidase: 105040970, 105041633, 105044588, 105054765, 105057357, 105059458.
7. trans-2-Enoyl-OPC8-CoA => 3-Oxo-OPC8-CoA. 3-Hydroxy-OPC8-CoA <=> trans-2-Enoyl-OPC8-CoA + H2O (R07889, EC 4.2.1.17). Catalysed by enoyl-CoA hydratase/3-hydroxyacyl-CoA dehydrogenase: 105040837, 105045176, 105048300, 105052538. Alternatively: 3-Hydroxy-OPC8-CoA + NAD+ <=> 3-Oxo-OPC8-CoA + NADH + H+ (R07890, EC 1.1.1.211, 1.1.1.35). Catalysed by enoyl-CoA hydratase/3-hydroxyacyl-CoA dehydrogenase: 105040837, 105045176, 105048300, 105052538.
8. 3-Oxo-OPC8-CoA => OPC6-CoA. OPC6-CoA + Acetyl-CoA <=> CoA + 3-Oxo-OPC8-CoA (R07891, EC 2.3.1.16). Catalysed by acetyl-CoA acyltransferase 1: 105043155, 105053607, 105055550, 105059131.
9. OPC6-CoA => trans-2-Enoyl-OPC6-CoA. OPC6-CoA + FAD <=> trans-2-Enoyl-OPC6-CoA + FADH2 (R07892, EC 1.3.3.6). Catalysed by acyl-CoA oxidase: 105040970, 105041633, 105044588, 105054765, 105057357, 105059458.
10. trans-2-Enoyl-OPC6-CoA => 3-Oxo-OPC6-CoA. 3-Hydroxy-OPC6-CoA <=> trans-2-Enoyl-OPC6-CoA + H2O (R07893, EC 4.2.1.17). Catalysed by enoyl-CoA hydratase/3-hydroxyacyl-CoA dehydrogenase: 105040837, 105045176, 105048300, 105052538. Alternatively: 3-Hydroxy-OPC6-CoA + NAD+ <=> 3-Oxo-OPC6-CoA + NADH + H+ (R07894, EC 1.1.1.211, 1.1.1.35). Catalysed by enoyl-CoA hydratase/3-hydroxyacyl-CoA dehydrogenase: 105040837, 105045176, 105048300, 105052538.
11. 3-Oxo-OPC6-CoA => OPC4-CoA. OPC4-CoA + Acetyl-CoA <=> CoA + 3-Oxo-OPC6-CoA (R07895, EC 2.3.1.16). Catalysed by acetyl-CoA acyltransferase 1: 105043155, 105053607, 105055550, 105059131.
12. OPC4-CoA => trans-2-Enoyl-OPC4-CoA. OPC4-CoA + FAD <=> trans-2-Enoyl-OPC4-CoA + FADH2 (R07896, EC 1.3.3.6). Catalysed by acyl-CoA oxidase: 105040970, 105041633, 105044588, 105054765, 105057357, 105059458.
13. trans-2-Enoyl-OPC4-CoA => 3-Oxo-OPC4-CoA. 3-Hydroxy-OPC4-CoA <=> trans-2-Enoyl-OPC4-CoA + H2O (R07897, EC 4.2.1.17). Catalysed by enoyl-CoA hydratase/3-hydroxyacyl-CoA dehydrogenase: 105040837, 105045176, 105048300, 105052538. Alternatively: 3-Hydroxy-OPC4-CoA + NAD+ <=> 3-Oxo-OPC4-CoA + NADH + H+ (R07898, EC 1.1.1.211, 1.1.1.35). Catalysed by enoyl-CoA hydratase/3-hydroxyacyl-CoA dehydrogenase: 105040837, 105045176, 105048300, 105052538.
14. 3-Oxo-OPC4-CoA => (+)-7-Isojasmonic acid CoA. (+)-7-Isojasmonic acid CoA + Acetyl-CoA <=> CoA + 3-Oxo-OPC4-CoA (R07899, EC 2.3.1.16). Catalysed by acetyl-CoA acyltransferase 1: 105043155, 105053607, 105055550, 105059131.
15. (+)-7-Isojasmonic acid CoA => (+)-7-Isojasmonic acid. Reaction R07902. No gene is listed for this step.

Further reactions:
* (9Z,12Z,15Z)-Octadecatrienoic acid => 9(S)-HPOT. (9Z,12Z,15Z)-Octadecatrienoic acid + Oxygen <=> 9(S)-HPOT (R07864, EC 1.13.11.12). Catalysed by lipoxygenase: 105038631, 105039460, 105041807, 105050486, 105051386, 105053112, 105056718, 105061262, 105061263, 140851551, 140851988, 140856490.
* 9(S)-HPOT => 9,10-EOT. 9(S)-HPOT <=> 9,10-EOT + H2O (R07865, EC 4.2.1.92). Catalysed by hydroperoxide dehydratase: 105036431, 105039328, 105040402, 105060026.
* 9(S)-HPOT => 3,6-Nonadienal + 9-Oxononanoic acid. 9(S)-HPOT <=> 9-Oxononanoic acid + 3,6-Nonadienal (R07868). Catalysed by hydroperoxide lyase: 105048539.
* (9Z,12Z,15Z)-Octadecatrienoic acid => 2(R)-HPOT. (9Z,12Z,15Z)-Octadecatrienoic acid + Oxygen <=> 2(R)-HPOT (R12775, EC 1.13.11.92). Catalysed by fatty acid alpha-dioxygenase: 105056278, 105056286.
* 13(S)-HPOT => 3-Hexenal + 12-Oxo-9(Z)-dodecenoic acid. 13(S)-HPOT <=> 12-Oxo-9(Z)-dodecenoic acid + 3-Hexenal (R07870). Catalysed by hydroperoxide lyase: 105048539.
* 3-Hexenal => 3-Hexenol. 3-Hexenal + NADH + H+ <=> 3-Hexenol + NAD+ (R10783, EC 1.1.1.1). Catalysed by alcohol dehydrogenase class-P: 105033106, 105034612, 105036492, 105037800, 105038502, 105038504, 105038505, 105053731.
* 9-Hydroxy-12-oxo-10(E),15(Z)-octadecadienoic acid => 9-Hydroxy-12-oxo-15(Z)-octadecenoic acid. 9-Hydroxy-12-oxo-10(E),15(Z)-octadecadienoic acid + NADPH + H+ <=> 9-Hydroxy-12-oxo-15(Z)-octadecenoic acid + NADP+ (R12141, EC 1.3.1.-). Catalysed by chloroplastic oxoene reductase: 105032397, 105033183, 105034700, 105035324, 140859434.
* Phosphatidylcholine => (9Z,12Z,15Z)-Octadecatrienoic acid. Phosphatidylcholine + H2O <=> 1-Acyl-sn-glycero-3-phosphocholine + (9Z,12Z,15Z)-Octadecatrienoic acid (R07859, EC 3.1.1.4). Catalysed by secretory phospholipase A2: 105041304, 105048738; TAG lipase / steryl ester hydrolase / phospholipase A2 / LPA acyltransferase: 105045555, 105057653.
* Phosphatidylcholine => (9Z,12Z,15Z)-Octadecatrienoic acid. Phosphatidylcholine + H2O <=> 2-Acyl-sn-glycero-3-phosphocholine + (9Z,12Z,15Z)-Octadecatrienoic acid (R07860, EC 3.1.1.32). Catalysed by phospholipase A1: 105054752, 105059713; phospholipase A1: 105038135, 105049212, 105056303.

Modules complete in this genome:
* Jasmonic acid biosynthesis (M00113)
